melatonin degradation III

Organism: Homo sapiens
Source: HumanCyc 17.1
This pathway was predicted computationally in this organism.

Steps:
1. hydrogen peroxide + melatonin => 2 H+ + N1-acetyl-N2-formyl-5-methoxykynuramine (RXN-11071)
   enzyme: melatonin myeloperoxidase, gene not recorded; evidence: experimental, PMID 16148002, 15636586. Note: Myeloperoxidase can catalyze the conversion of melatonin to N1-acetyl-N2-formyl-5-methoxykynuramine by two different reaction mechanisms. One is the classical peroxidation mechanism in which melatonin is oxidized to radicals by hydrogen peroxide. Addition of superoxide to the melatonin radicals forms an unstable peroxide that decays to N1-acetyl-N2-formyl-5-methoxykynuramine. Alternatively, in a novel mechanism myeloperoxidase can use superoxide to insert dioxygen into melatonin, forming N1-acetyl-N2-formyl-5-methoxykynuramine [PMID 16148002]. Kinetic analysis showed a sigmoidal curve for melatonin oxidation suggesting positive allosteric behavior. The Hill coefficient was 2.2 +/- 0.2 [PMID 15636586]. Other compounds that could serve as a substrate for the enzyme as shown here. A variety of other compounds tested were not substrates, including benzimidazole, (indol-3-yl)acetate and indole-3-glyoxylate (see [PMID 15636586]). Myeloperoxidase is a heme-containing enzyme found in relatively high concentration in the granules of neutrophils (also described as azurophil granules of polymorphonuclear leukocytes). Its major function is the destruction of phagocytosed microorganisms by generation of reactive oxygen species, which requires hydrogen peroxide and a halide (in [PMID 10733879]). The enzyme produces hypochlorous acid as a host defense mechanism that is central to the microbicidal activity of netrophils. It has also been implicated in hydrogen peroxide-induced apoptosis of HL-60 human leukemia cells [PMID 10801811, 11981455]. The purified enzyme has been characterized as a complex of two dimers. Each dimer is composed of a 55-63 kDa (466 amino acid) heavy chain and a 10-15 kDa (108 amino acid) light chain. The heavy and light chains are derived by posttranslational proteolysis of a common precursor polypeptide [PMID 10766826, 1334087]. The heavy chain can also be cleaved by heat into 38 kDa and 22 kDa fragments in a novel autocatalytic cleavage [PMID 1334087]. cDNA cloning revealed that the heavy chain is derived from the C-terminus of the precursor [PMID 3029127, 2884926, 3031585]. The crystal structure of human myeloperoxidase has been determined. Each dimer was shown to contain a covalently bound heme. The molecule was glycosylated and contained Ca2+ and chloride [PMID 10766826, 11705390]. Four types of cDNA encoding myeloperoxidase have been cloned from the human monocytic leukemia cell line SKM-1and characterized [PMID 8383257]. Other cDNA clones were isolated from an expression library of the HL-60 human promyelocytic leukemia cell line [PMID 3029127, 3031585, 2884926, 2903767]. The chromosomal gene has been sequenced [PMID 2552418] and its structure analyzed [PMID 2444596]. Mutations in the human gene encoding myeloperoxidase can result in a hereditary deficiency which may predispose some patients to infection (in [PMID 8142659] and in [PMID 9354683]).
2. H2O + N1-acetyl-N2-formyl-5-methoxykynuramine => H+ + formate + N-acetyl-5-methoxykynurenamine (RXN-11073)
   no enzyme is linked to this step in the database

Identifier: PWY-6400
Pathway class: Melatonin Degradation
Evidence: computational
